Organism: [Mycoplasma] falconis. Proteins placed by automatic annotation (unreviewed entries).

Sub-pathway: UDP from UMP (UMPK route)
Step 1 of 1: UMP kinase (EC 2.7.4.22). Genes: pyrH (FJO69_00825, A0A501XBK0)
  UMP + ATP = UDP + ADP [RHEA:24400]

Pathway: CTP biosynthesis via de novo pathway (pyrimidine metabolism) in [Mycoplasma] falconis.
